# Amino sugar and nucleotide sugar metabolism - Pyrobaculum aerophilum
KEGG pathway pai00520
Organism: Pyrobaculum aerophilum (Prokaryotes > Archaea > Thermoproteota > Pyrobaculum)
Projected from a reference pathway through KEGG orthologs, so not all of it need apply to this organism.
Class: Metabolism > Glycan biosynthesis and metabolism

GDP-Man biosynthesis, Fru-6P => GDP-Man (module M01000, complete in this genome):
1. D-Fructose 6-phosphate <=> D-Mannose 6-phosphate. D-Mannose 6-phosphate <=> D-Fructose 6-phosphate (R00772, EC 5.3.1.8). Catalysed by glucose/mannose-6-phosphate isomerase: PAE1610.
2. D-Mannose 6-phosphate <=> D-Mannose 1-phosphate (R01818, EC 5.4.2.8). Catalysed by phosphomannomutase: PAE0764.
3. D-Mannose 1-phosphate <=> GDP-mannose. GTP + D-Mannose 1-phosphate <=> Diphosphate + GDP-mannose (R00885, EC 2.7.7.13). Catalysed by mannose-1-phosphate guanylyltransferase: PAE0837, PAE3554.

UDP-Gal biosynthesis, Gal => UDP-Gal (module M00554, complete in this genome):
1. alpha-D-Galactose => alpha-D-Galactose 1-phosphate. ATP + alpha-D-Galactose <=> ADP + alpha-D-Galactose 1-phosphate (R01092, EC 2.7.1.6). Catalysed by galactokinase: PAE1185.
2. alpha-D-Galactose 1-phosphate <=> UDP-alpha-D-galactose. UDP-glucose + alpha-D-Galactose 1-phosphate <=> D-Glucose 1-phosphate + UDP-alpha-D-galactose (R00955, EC 2.7.7.12). Catalysed by UDPglucose--hexose-1-phosphate uridylyltransferase: PAE1184.

Further reactions:
  D-Fructose 6-phosphate => D-Glucosamine 6-phosphate. L-Glutamine + D-Fructose 6-phosphate <=> L-Glutamate + D-Glucosamine 6-phosphate (R00768, EC 2.6.1.16). Catalysed by glutamine---fructose-6-phosphate transaminase (isomerizing): PAE3025.
  alpha-D-Glucose => alpha-D-Glucose 6-phosphate. ATP + alpha-D-Glucose <=> ADP + alpha-D-Glucose 6-phosphate (R01786, EC 2.7.1.2). Catalysed by glucokinase: PAE3437.
  UDP-glucose <=> UDP-alpha-D-galactose (R00291, EC 5.1.3.2). Catalysed by UDP-glucose 4-epimerase: PAE1922.
  alpha-D-Glucose 6-phosphate <=> beta-D-Fructose 6-phosphate (R02740, EC 5.3.1.9). Catalysed by glucose/mannose-6-phosphate isomerase: PAE1610.
  alpha-D-Glucose 6-phosphate <=> D-Fructose 6-phosphate (R13199, EC 5.3.1.9). Catalysed by glucose/mannose-6-phosphate isomerase: PAE1610.
  D-Glucose 1-phosphate => dTDP-glucose. dTTP + D-Glucose 1-phosphate <=> Diphosphate + dTDP-glucose (R02328, EC 2.7.7.24). Catalysed by glucose-1-phosphate thymidylyltransferase: PAE3024.

Modules complete in this genome:
  UDP-Gal biosynthesis, Gal => UDP-Gal (M00554)
  GDP-Man biosynthesis, Fru-6P => GDP-Man (M01000)
